Organism: Nocardioides kongjuensis. Proteins placed by automatic annotation (unreviewed entries).

Sub-pathway: AMP from IMP
Step 1 of 2: adenylosuccinate synthase (EC 6.3.4.4). Genes: purA (BJ958_003233, A0A852REI8)
  IMP + L-aspartate + GTP = N(6)-(1,2-dicarboxyethyl)-AMP + GDP + phosphate + 2 H(+) [RHEA:15753]
Step 2 of 2: adenylosuccinate lyase (EC 4.3.2.2). Genes: BJ958_003224 (A0A852RM41)
  (2S)-2-[5-amino-1-(5-phospho-beta-D-ribosyl)imidazole-4-carboxamido]succinate = 5-amino-1-(5-phospho-beta-D-ribosyl)imidazole-4-carboxamide + fumarate [RHEA:23920]
  N(6)-(1,2-dicarboxyethyl)-AMP = fumarate + AMP [RHEA:16853]

Pathway: AMP biosynthesis via de novo pathway (purine metabolism) in Nocardioides kongjuensis.
